Pathway: Starch and sucrose metabolism - Rhodobacterales bacterium HKCCA1288
KEGG pathway rbx00500
Organism: Rhodobacterales bacterium HKCCA1288 (Prokaryotes > Bacteria > Alphaproteobacteria > unclassified Rhodobacterales)
Projected from a reference pathway through KEGG orthologs, so not all of it need apply to this organism.
Class: Metabolism > Carbohydrate metabolism

## Reactions
D-Glucose 1-phosphate => UDP-glucose. UTP + D-Glucose 1-phosphate <=> Diphosphate + UDP-glucose (R00289, EC 2.7.7.9). Catalysed by UTP--glucose-1-phosphate uridylyltransferase: galU (I3V23_09210).
D-Glucose 1-phosphate <=> D-Glucose 6-phosphate (R08639, EC 5.4.2.2). Catalysed by phosphomannomutase / phosphoglucomutase: I3V23_11010.
D-Glucose 1-phosphate => CDP-glucose. CTP + D-Glucose 1-phosphate <=> Diphosphate + CDP-glucose (R00956, EC 2.7.7.33). Catalysed by glucose-1-phosphate cytidylyltransferase: rfbF (I3V23_04225).
D-Glucose => D-Glucose 6-phosphate. ATP + D-Glucose <=> ADP + D-Glucose 6-phosphate (R00299, EC 2.7.1.2). Catalysed by glucokinase: I3V23_03260.
D-Glucose 6-phosphate <=> D-Fructose 6-phosphate (R00771, EC 5.3.1.9). Catalysed by glucose-6-phosphate isomerase: pgi (I3V23_01425).
Cellobiose => D-Glucose. Cellobiose + H2O <=> 2 D-Glucose (R00306, EC 3.2.1.21). Catalysed by beta-glucosidase: I3V23_03255.
Cellodextrin => Cellobiose + D-Glucose. Cellodextrin + (n-2) H2O <=> (n-2) D-Glucose + Cellobiose (R02887, EC 3.2.1.21). Catalysed by beta-glucosidase: I3V23_03255.
Maltose => D-Glucose. Maltose + H2O <=> 2 D-Glucose (R00028, EC 3.2.1.20). Catalysed by alpha-glucosidase: I3V23_03230.
Sucrose => D-Glucose + D-Fructose. Sucrose + H2O <=> D-Fructose + D-Glucose (R00801, EC 3.2.1.20). Catalysed by alpha-glucosidase: I3V23_03230.
D-Fructose => D-Fructose 6-phosphate. ATP + D-Fructose <=> ADP + D-Fructose 6-phosphate (R00760, EC 2.7.1.4). Catalysed by fructokinase: I3V23_04580.
beta-D-Glucoside => D-Glucose. beta-D-Glucoside + H2O <=> D-Glucose + ROH (R03527, EC 3.2.1.21). Catalysed by beta-glucosidase: I3V23_03255.
